A KEGG organism pathway
Organism: Pseudomonas hygromyciniae (Prokaryotes > Bacteria > other Gammaproteobacteria > Pseudomonas)
Derived from the reference map by orthology, which does not show that the pathway is active here.
Only part of this genome's gene assignments is listed here.

[Genes]
  gspD (JTY93_14530): general secretion pathway protein D [K02453]
  gspF (JTY93_14520): general secretion pathway protein F [K02455]
  gspG (JTY93_14515): general secretion pathway protein G [K02456]
  gspK (JTY93_14550): general secretion pathway protein K [K02460]
  secA (JTY93_20480): preprotein translocase subunit SecA [K03070; EC 7.4.2.8]
  secB (JTY93_01525): preprotein translocase subunit SecB [K03071]
  secD (JTY93_05065): preprotein translocase subunit SecD [K03072]
  secE (JTY93_24105): preprotein translocase subunit SecE [K03073]
  secF (JTY93_05070): preprotein translocase subunit SecF [K03074]
  secG (JTY93_03655): preprotein translocase subunit SecG [K03075]
  ffh (JTY93_05360): signal recognition particle subunit SRP54 [K03106; EC 3.6.5.4]
  ftsY (JTY93_25665): fused signal recognition particle receptor [K03110]
  tatB (JTY93_01730): sec-independent protein translocase protein TatB [K03117]
  tatC (JTY93_01725): sec-independent protein translocase protein TatC [K03118]
  tatC (JTY93_14560): sec-independent protein translocase protein TatC [K03118]
  yajC (JTY93_05060): preprotein translocase subunit YajC [K03210]
  yidC (JTY93_27415): membrane protein insertase YidC [K03217]
  sctC (JTY93_04275): type III secretion protein C [K03219]
  sctJ (JTY93_04300): type III secretion protein J [K03222]
  sctL (JTY93_04290): type III secretion protein L [K03223]
  sctR (JTY93_04245): type III secretion protein R [K03226]
  sctS (JTY93_04250): type III secretion protein S [K03227]
  sctT (JTY93_04255): type III secretion protein T [K03228]
  sctU (JTY93_04260): type III secretion protein U [K03229]
  sctV (JTY93_04215): type III secretion protein V [K03230]
  sctW (JTY93_04210): type III secretion protein W [K04058]
  tssM (JTY93_14240): type VI secretion system protein ImpL [K11891]
  icmH (JTY93_14245): type VI secretion system protein ImpK [K11892]
  tssJ (JTY93_14255): type VI secretion system protein VasD [K11906]
  JTY93_14400: TolC family protein [K12340]

The pathway described above: Bacterial secretion system - Pseudomonas hygromyciniae
KEGG pathway phyg03070
Class: Environmental Information Processing > Membrane transport
